Bacterial chemotaxis - Vallitalea guaymasensis
KEGG pathway vgu02030
Organism: Vallitalea guaymasensis (Prokaryotes > Bacteria > Clostridia > Vallitalea)
Projected from a reference pathway through KEGG orthologs, so not all of it need apply to this organism.
Class: Cellular Processes > Cell motility

Chemotaxis is the process by which cells sense chemical gradients in their environment and then move towards more favorable conditions. In chemotaxis, events at the receptors control autophosphorylation of the CheA histidine kinase, and the phosphohistidine is the substrate for the response regulator CheY, which catalyzes the transfer of the phosphoryl group to a conserved aspartate. The resulting CheY-P can interact with the switch mechanism in the motor. This interaction causes a change in behavior, such as in direction or speed of rotation of flagella.

Interactions and regulation (reference wiring, genes placed by orthology):
HYG85_22060 [cheA] activates HYG85_19600 [cheY]/HYG85_22005 [cheY] and HYG85_22055 [cheB] by phosphorylation.
HYG85_22055 [cheB] activates and inhibits HYG85_00835 [mcp] group (HYG85_00835 [mcp], HYG85_00840 [mcp], HYG85_01540 [mcp], HYG85_03180 [mcp], HYG85_04265 [mcp], HYG85_06495 [mcp], HYG85_08145 [mcp], HYG85_10385 [mcp], HYG85_13135 [mcp], HYG85_16285 [mcp], HYG85_16940 [mcp], HYG85_20010 [mcp], HYG85_20980 [mcp]) by demethylation.
HYG85_00835 [mcp] group activates the complex of HYG85_15155 [cheW]/HYG85_22065 [cheW] + HYG85_22060 [cheA].
HYG85_19600 [cheY]/HYG85_22005 [cheY] acts indirectly on the complex of fliY + fliM + fliG.
HYG85_19600 [cheY]/HYG85_22005 [cheY] dissociates from HYG85_22070 [cheC].
HYG85_22070 [cheC] binds HYG85_22075 [cheD].
HYG85_22075 [cheD] activates HYG85_00835 [mcp] group.
The complex of fliY + fliM + fliG acts indirectly on HYG85_21985 [motB].
HYG85_23690 [cheR] activates and inhibits HYG85_00835 [mcp] group by methylation.
HYG85_12535 [cheX] inhibits HYG85_19600 [cheY]/HYG85_22005 [cheY] by dephosphorylation.
fliY inhibits HYG85_19600 [cheY]/HYG85_22005 [cheY] by dephosphorylation.
D-Ribose activates HYG85_07320 [rbsB] group (HYG85_07320 [rbsB], HYG85_16560 [rbsB], HYG85_17090 [rbsB], HYG85_18660 [rbsB], HYG85_18675 [rbsB], HYG85_18710 [rbsB], HYG85_18920 [rbsB], HYG85_18945 [rbsB], HYG85_18970 [rbsB]).
D-Galactose activates mglB.

Genes:
HYG85_00835: methyl-accepting chemotaxis protein [K03406]
HYG85_00840: Cache 3/Cache 2 fusion domain-containing protein [K03406]
HYG85_01540: glycosyltransferase [K03406]
HYG85_03180: methyl-accepting chemotaxis protein [K03406]
HYG85_04265: methyl-accepting chemotaxis protein [K03406]
HYG85_06495: methyl-accepting chemotaxis protein [K03406]
HYG85_08145: methyl-accepting chemotaxis protein [K03406]
HYG85_10385: methyl-accepting chemotaxis protein [K03406]
HYG85_13135: methyl-accepting chemotaxis protein [K03406]
HYG85_16285: hypothetical protein [K03406]
HYG85_16940: methyl-accepting chemotaxis protein [K03406]
HYG85_20010: substrate-binding domain-containing protein [K03406]
HYG85_20980: hypothetical protein [K03406]
HYG85_07320: substrate-binding domain-containing protein [K10439]
HYG85_16560: substrate-binding domain-containing protein [K10439]
HYG85_17090: substrate-binding domain-containing protein [K10439]
HYG85_18660: substrate-binding domain-containing protein [K10439]
HYG85_18675: ABC transporter substrate-binding protein [K10439]
HYG85_18710: sugar ABC transporter substrate-binding protein [K10439]
HYG85_18920: sugar ABC transporter substrate-binding protein [K10439]
HYG85_18945: sugar ABC transporter substrate-binding protein [K10439]
HYG85_18970: substrate-binding domain-containing protein [K10439]
mglB (HYG85_16965): galactose/glucose ABC transporter substrate-binding protein MglB [K10540]
HYG85_22060: chemotaxis protein CheA [K03407; EC 2.7.13.3]
HYG85_15155: purine-binding chemotaxis protein CheW [K03408]
HYG85_22065: chemotaxis protein CheW [K03408]
HYG85_19600: response regulator [K03413]
HYG85_22005: response regulator [K03413]
HYG85_22070: chemotaxis protein CheC [K03410]
HYG85_12535: chemotaxis protein CheX [K03409]
HYG85_22055: chemotaxis response regulator protein-glutamate methylesterase [K03412; EC 3.1.1.61, 3.5.1.44]
HYG85_22075: chemotaxis protein CheD [K03411; EC 3.5.1.44]
HYG85_23690: protein-glutamate O-methyltransferase CheR [K00575; EC 2.1.1.80]
fliG (HYG85_21930): flagellar motor switch protein FliG [K02410]
fliM (HYG85_21995): flagellar motor switch protein FliM [K02416]
fliY (HYG85_22000): flagellar motor switch phosphatase FliY [K02417]
HYG85_21980: motility protein
HYG85_21985: OmpA family protein [K02557]
